Organism: Rickenella mellea. Proteins placed by automatic annotation (unreviewed entries).

Other members. Genes: BD410DRAFT_779674 (A0A4R5XFF8)

Pathway: FMN biosynthesis (cofactor biosynthesis) in Rickenella mellea.
